EMBL GEMs Caulobacter henricii CB4: Histidine metabolism
Organism: Caulobacter henricii CB4
15 reactions and 17 genes.
The model file names no subsystems; reactions are grouped by the subsystem or pathway that their identifiers have in BiGG, VMH, KEGG or MetaCyc, so a group may be only a fragment of its pathway.

- ATP + Alpha-D-Ribose 5-phosphate <-> AMP + H+ + 5-Phospho-alpha-D-ribose 1-diphosphate in the cytosol. Phosphoribosylpyrophosphate synthetase (EC 2.7.6.1), encoded by WP_062143447.1.
- ATP + 5-Phospho-alpha-D-ribose 1-diphosphate -> Diphosphate + 1-(5-Phosphoribosyl)-ATP in the cytosol. ATP phosphoribosyltransferase (EC 2.4.2.17), encoded by WP_062142977.1.
- H2O + 1-(5-Phosphoribosyl)-ATP -> H+ + Diphosphate + 1-(5-Phosphoribosyl)-AMP in the cytosol. Phosphoribosyl-ATP pyrophosphatase (EC 3.6.1.31), encoded by WP_062143674.1 or WP_062150950.1.
- H2O + 1-(5-Phosphoribosyl)-AMP -> 1-(5-Phosphoribosyl)-5-[(5-phosphoribosylamino)methylideneamino]imidazole-4-carboxamide in the cytosol. Phosphoribosyl-AMP cyclohydrolase (EC 3.5.4.19), encoded by WP_062143674.1 or WP_062150950.1.
- 1-(5-Phosphoribosyl)-5-[(5-phosphoribosylamino)methylideneamino]imidazole-4-carboxamide <-> 5-[(5-phospho-1-deoxyribulos-1-ylamino)methylideneamino]-1-(5-phosphoribosyl)imidazole-4-carboxamide in the cytosol. 1-(5-phosphoribosyl)-5-[(5-phosphoribosylamino)methylideneamino)imidazole-4-carboxamide isomerase (EC 5.3.1.16), encoded by WP_062150956.1.
- L-Glutamine + 5-[(5-phospho-1-deoxyribulos-1-ylamino)methylideneamino]-1-(5-phosphoribosyl)imidazole-4-carboxamide -> 5-Amino-1-(5-Phospho-D-ribosyl)imidazole-4-carboxamide + D-erythro-1-(Imidazol-4-yl)glycerol 3-phosphate + L-Glutamate + H+ in the cytosol. Imidazole-glycerol-3-phosphate synthase (EC 4.1.3.-), encoded by WP_062150953.1 or (WP_062150953.1 and WP_062150960.1).
- D-erythro-1-(Imidazol-4-yl)glycerol 3-phosphate -> H2O + 3-(Imidazol-4-yl)-2-oxopropyl phosphate in the cytosol. Imidazoleglycerol-phosphate dehydratase (EC 4.2.1.19), encoded by WP_062150963.1.
- L-Glutamate + 3-(Imidazol-4-yl)-2-oxopropyl phosphate -> 2-Oxoglutarate + L-Histidinol phosphate in the cytosol. Histidinol-phosphate transaminase (EC 2.6.1.9), encoded by WP_062143573.1 or WP_062145037.1.
- H2O + L-Histidinol phosphate -> L-Histidinol + Phosphate in the cytosol. Histidinol-phosphatase (EC 3.1.3.15), encoded by WP_062149819.1 or WP_062150963.1.
- H2O + L-Histidinol + 2 NAD+ -> 3 H+ + L-Histidine + 2 NADH in the cytosol. Histidinol dehydrogenase (EC 1.1.1.23), encoded by WP_062145343.1.
- L-Histidine -> Ammonium + Urocanate in the cytosol. Histidase r (EC 4.3.1.3), encoded by WP_062145159.1.
- H2O + Urocanate -> 4-Imidazolone-5-propanoate in the cytosol. Urocanase (EC 4.2.1.49), encoded by WP_062145156.1.
- H2O + 4-Imidazolone-5-propanoate -> H+ + N-Formimidoyl-L-glutamate in the cytosol. Imidazolonepropionase (EC 3.5.2.7), encoded by WP_062145162.1.
- 2 H+ + H2O + N-Formimidoyl-L-glutamate -> Ammonia + N-Formyl-L-glutamate in the cytosol. FORGLUIH (EC 3.5.3.13), encoded by WP_062145164.1.
- H2O + N-Formyl-L-glutamate -> Formate + L-Glutamate + 2 H+ in the cytosol. N-Formyl-L-glutamate amidohydrolase (EC 3.5.1.68), encoded by WP_062145158.1.

Genes: WP_062142977.1, WP_062145164.1, WP_062145159.1, WP_062145343.1, WP_062149819.1, WP_062150963.1, WP_062143573.1, WP_062145037.1, WP_062150953.1, WP_062150960.1, WP_062145162.1, WP_062145158.1, WP_062143674.1, WP_062150950.1, WP_062150956.1, WP_062143447.1, WP_062145156.1